D-Amino acid metabolism - Exiguobacterium profundum
KEGG pathway epf00470
Organism: Exiguobacterium profundum (Prokaryotes > Bacteria > Bacilli > Exiguobacterium)
Derived from the reference map by orthology, which does not show that the pathway is active here.
Class: Metabolism > Metabolism of other amino acids

Reactions:
* L-Alanine <=> D-Alanine (R00401, EC 5.1.1.1). Catalysed by alanine racemase: alr (OE059_12430), alr (OE059_13500).
* D-Alanine => D-Alanyl-D-alanine. ATP + 2 D-Alanine <=> ADP + Orthophosphate + D-Alanyl-D-alanine (R01150, EC 6.3.2.4). Catalysed by D-alanine-D-alanine ligase: OE059_08735.
* D-Glutamine => D-Glutamate. D-Glutamine + H2O <=> D-Glutamate + Ammonia (R01579, EC 3.5.1.2). Catalysed by glutaminase: glsA (OE059_12505); phosphoribosylformylglycinamidine synthase subunit PurQ / glutaminase: purQ (OE059_12625).
* D-Glutamate => UDP-N-acetylmuramoyl-L-alanyl-D-glutamate. ATP + UDP-N-acetylmuramoyl-L-alanine + D-Glutamate <=> ADP + Orthophosphate + UDP-N-acetylmuramoyl-L-alanyl-D-glutamate (R02783, EC 6.3.2.9). Catalysed by UDP-N-acetylmuramoylalanine--D-glutamate ligase: murD (OE059_09455).
* L-Glutamate <=> D-Glutamate (R00260, EC 5.1.1.3). Catalysed by glutamate racemase: racE (OE059_10475).
* meso-2,6-Diaminoheptanedioate => L-Lysine. meso-2,6-Diaminoheptanedioate <=> L-Lysine + CO2 (R00451, EC 4.1.1.20). Catalysed by diaminopimelate decarboxylase: lysA (OE059_12425).
